IMP biosynthesis via de novo pathway in Polynucleobacter brandtiae

Class: Purine metabolism. Proteins placed by automatic annotation (unreviewed entries).

Sub-pathway: IMP from 5-formamido-1-(5-phospho-D-ribosyl)imidazole-4-carboxamide
Step 1 of 1: IMP cyclohydrolase (EC 3.5.4.10); phosphoribosylaminoimidazolecarboxamide formyltransferase (EC 2.1.2.3). Genes: purH (B0G85_1436, A0A2M8VQ79)
  IMP + H2O = 5-formamido-1-(5-phospho-D-ribosyl)imidazole-4-carboxamide [RHEA:18445]
  (6R)-10-formyltetrahydrofolate + 5-amino-1-(5-phospho-beta-D-ribosyl)imidazole-4-carboxamide = 5-formamido-1-(5-phospho-D-ribosyl)imidazole-4-carboxamide + (6S)-5,6,7,8-tetrahydrofolate [RHEA:22192]

Sub-pathway: N(1)-(5-phospho-D-ribosyl)glycinamide from 5-phospho-alpha-D-ribose 1-diphosphate
Step 1 of 2: amidophosphoribosyltransferase (EC 2.4.2.14). Genes: purF (B0G85_0215, A0A2M8VY85)
  5-phospho-beta-D-ribosylamine + L-glutamate + diphosphate = 5-phospho-alpha-D-ribose 1-diphosphate + L-glutamine + H2O [RHEA:14905]
Step 2 of 2: phosphoribosylamine--glycine ligase (EC 6.3.4.13). Genes: purD (B0G85_1678, A0A2M8VJA3)
  5-phospho-beta-D-ribosylamine + glycine + ATP = N(1)-(5-phospho-beta-D-ribosyl)glycinamide + ADP + phosphate + H(+) [RHEA:17453]

Sub-pathway: N(2)-formyl-N(1)-(5-phospho-D-ribosyl)glycinamide from N(1)-(5-phospho-D-ribosyl)glycinamide (10-formyl THF route)
Step 1 of 1: phosphoribosylglycinamide formyltransferase 1 (EC 2.1.2.2). Genes: purN (B0G85_1312, A0A2M8VPV1)
  N(1)-(5-phospho-beta-D-ribosyl)glycinamide + (6R)-10-formyltetrahydrofolate = N(2)-formyl-N(1)-(5-phospho-beta-D-ribosyl)glycinamide + (6S)-5,6,7,8-tetrahydrofolate + H(+) [RHEA:15053]

Sub-pathway: 5-amino-1-(5-phospho-D-ribosyl)imidazole from N(2)-formyl-N(1)-(5-phospho-D-ribosyl)glycinamide
Step 1 of 2: phosphoribosylformylglycinamidine synthase (EC 6.3.5.3). Genes: purL (B0G85_0154, A0A2M8VY26)
  N(2)-formyl-N(1)-(5-phospho-beta-D-ribosyl)glycinamide + L-glutamine + ATP + H2O = 2-formamido-N(1)-(5-O-phospho-beta-D-ribosyl)acetamidine + L-glutamate + ADP + phosphate + H(+) [RHEA:17129]
Step 2 of 2: phosphoribosylformylglycinamidine cyclo-ligase (EC 6.3.3.1). Genes: purM (B0G85_1331, A0A2M8VPY0)
  2-formamido-N(1)-(5-O-phospho-beta-D-ribosyl)acetamidine + ATP = 5-amino-1-(5-phospho-beta-D-ribosyl)imidazole + ADP + phosphate + H(+) [RHEA:23032]

Sub-pathway: 5-amino-1-(5-phospho-D-ribosyl)imidazole-4-carboxylate from 5-amino-1-(5-phospho-D-ribosyl)imidazole (N5-CAIR route)
Step 1 of 2: 5-(carboxyamino)imidazole ribonucleotide synthase (EC 6.3.4.18). Genes: purK (B0G85_1378, A0A2M8VQ18)
  5-amino-1-(5-phospho-beta-D-ribosyl)imidazole + hydrogencarbonate + ATP = 5-carboxyamino-1-(5-phospho-D-ribosyl)imidazole + ADP + phosphate + 2 H(+) [RHEA:19317]
Step 2 of 2: 5-(carboxyamino)imidazole ribonucleotide mutase (EC 5.4.99.18). Genes: purE (B0G85_1379, A0A2M8VQ25)
  5-carboxyamino-1-(5-phospho-D-ribosyl)imidazole + H(+) = 5-amino-1-(5-phospho-D-ribosyl)imidazole-4-carboxylate [RHEA:13193]

Sub-pathway: 5-amino-1-(5-phospho-D-ribosyl)imidazole-4-carboxamide from 5-amino-1-(5-phospho-D-ribosyl)imidazole-4-carboxylate
Step 1 of 2: phosphoribosylaminoimidazolesuccinocarboxamide synthase (EC 6.3.2.6). Genes: purC (B0G85_1380, A0A2M8VQ77)
  5-amino-1-(5-phospho-D-ribosyl)imidazole-4-carboxylate + L-aspartate + ATP = (2S)-2-[5-amino-1-(5-phospho-beta-D-ribosyl)imidazole-4-carboxamido]succinate + ADP + phosphate + 2 H(+) [RHEA:22628]
Step 2 of 2: adenylosuccinate lyase (EC 4.3.2.2). Genes: B0G85_1364 (A0A2M8VQ37)
  N(6)-(1,2-dicarboxyethyl)-AMP = fumarate + AMP [RHEA:16853]
  (2S)-2-[5-amino-1-(5-phospho-beta-D-ribosyl)imidazole-4-carboxamido]succinate = 5-amino-1-(5-phospho-beta-D-ribosyl)imidazole-4-carboxamide + fumarate [RHEA:23920]

Sub-pathway: formate from 10-formyl-5,6,7,8-tetrahydrofolate
Step 1 of 1: formyltetrahydrofolate deformylase (EC 3.5.1.10). Genes: purU (B0G85_1908, A0A2M8VIN0)
  (6R)-10-formyltetrahydrofolate + H2O = (6S)-5,6,7,8-tetrahydrofolate + formate + H(+) [RHEA:19833]
